A KEGG organism pathway
Organism: Agrobacterium tumefaciens H13-3 (Prokaryotes > Bacteria > Alphaproteobacteria > Agrobacterium)
Projected from a reference pathway through KEGG orthologs, so not all of it need apply to this organism.

Reaction sequence 1
1. 3-Phospho-D-glycerate => 3-Phosphonooxypyruvate. 3-Phospho-D-glycerate + NAD+ <=> 3-Phosphonooxypyruvate + NADH + H+ (R01513, EC 1.1.1.95). Catalysed by D-3-phosphoglycerate dehydrogenase / 2-oxoglutarate reductase: AGROH133_12001.
2. 3-Phosphonooxypyruvate => O-Phospho-L-serine. O-Phospho-L-serine + 2-Oxoglutarate <=> 3-Phosphonooxypyruvate + L-Glutamate (R04173, EC 2.6.1.52). Catalysed by phosphoserine aminotransferase: AGROH133_12002.
3. O-Phospho-L-serine => L-Serine. O-Phospho-L-serine + H2O <=> L-Serine + Orthophosphate (R00582, EC 3.1.3.3). Catalysed by phosphoserine phosphatase: serB (AGROH133_07299).

Further reactions
* Glycine => L-Serine. 5,10-Methylenetetrahydrofolate + Glycine + H2O <=> Tetrahydrofolate + L-Serine (R00945, EC 2.1.2.1). Catalysed by glycine hydroxymethyltransferase: glyA (AGROH133_05366), AGROH133_13488.
* D-Glycerate => 2-Phospho-D-glycerate. D-Glycerate + ATP <=> 2-Phospho-D-glycerate + ADP (R08572, EC 2.7.1.165). Catalysed by glycerate 2-kinase: AGROH133_10936.
* 2-Phospho-D-glycerate <=> Phosphoenolpyruvate. 2-Phospho-D-glycerate <=> Phosphoenolpyruvate + H2O (R00658, EC 4.2.1.11). Catalysed by enolase 1/2/3: eno (AGROH133_05917).
* Oxaloacetate => (S)-Malate. (S)-Malate + NAD+ <=> Oxaloacetate + NADH + H+ (R00342, EC 1.1.1.37). Catalysed by malate dehydrogenase: mdh (AGROH133_08855).
* Acetate <=> Acetyl-CoA. ATP + Acetate + CoA <=> AMP + Diphosphate + Acetyl-CoA (R00235, EC 6.2.1.1). Catalysed by acetyl-CoA synthetase: acs (AGROH133_09154).
* (2R)-3-Sulfolactate => 3-Sulfopyruvate. (2R)-3-Sulfolactate + NAD+ <=> 3-Sulfopyruvate + NADH + H+ (R07136, EC 1.1.1.37). Catalysed by malate dehydrogenase: mdh.
* Glycerone phosphate <=> D-Fructose 1,6-bisphosphate. D-Fructose 1,6-bisphosphate <=> Glycerone phosphate + D-Glyceraldehyde 3-phosphate (R01068, EC 4.1.2.13). Catalysed by fructose-bisphosphate aldolase, class I: AGROH133_12070, AGROH133_14346.
* L-Serine => 5,10-Methylenetetrahydromethanopterin. L-Serine + 5,6,7,8-Tetrahydromethanopterin <=> 5,10-Methylenetetrahydromethanopterin + Glycine + H2O (R09099, EC 2.1.2.1). Catalysed by glycine hydroxymethyltransferase: glyA, AGROH133_13488.
* 2-Phospho-D-glycerate <=> 3-Phospho-D-glycerate (R01518, EC 5.4.2.11, 5.4.2.12). Catalysed by 2,3-bisphosphoglycerate-independent phosphoglycerate mutase: AGROH133_11606; 2,3-bisphosphoglycerate-dependent phosphoglycerate mutase: gpmB (AGROH133_08068).
* Formate => CO2. Formate + NAD+ <=> H+ + CO2 + NADH (R00519, EC 1.17.1.9). Catalysed by formate dehydrogenase major subunit: AGROH133_09539; formate dehydrogenase iron-sulfur subunit: AGROH133_09540; formate dehydrogenase subunit delta: AGROH133_09538; formate dehydrogenase subunit gamma: AGROH133_09541.
* Formaldehyde => Formate. Formaldehyde + NAD+ + H2O <=> Formate + NADH + H+ (R00604, EC 1.2.1.46). Catalysed by glutathione-independent formaldehyde dehydrogenase: fdhA (AGROH133_06354).
* S-(Hydroxymethyl)glutathione => S-Formylglutathione. S-(Hydroxymethyl)glutathione + NAD+ <=> S-Formylglutathione + NADH + H+ (R06983, EC 1.1.1.284). Catalysed by S-(hydroxymethyl)glutathione dehydrogenase / alcohol dehydrogenase: adhC (AGROH133_06548).
* S-Formylglutathione => Formate. S-Formylglutathione + H2O <=> Formate + Glutathione (R00527, EC 3.1.2.12). Catalysed by S-formylglutathione hydrolase: AGROH133_06009.
* Methylamine => N-Methyl-L-glutamate. Methylamine + L-Glutamate <=> Ammonia + N-Methyl-L-glutamate (R01586, EC 2.1.1.21). Catalysed by methylamine---glutamate N-methyltransferase subunit A: AGROH133_12305; methylamine---glutamate N-methyltransferase subunit B: AGROH133_12304; methylamine---glutamate N-methyltransferase subunit C: AGROH133_12303.
* N-Methyl-L-glutamate => Formaldehyde. N-Methyl-L-glutamate + Acceptor + H2O <=> L-Glutamate + Formaldehyde + Reduced acceptor (R00609, EC 1.5.99.5). Catalysed by methylglutamate dehydrogenase subunit A: AGROH133_13330; methylglutamate dehydrogenase subunit B: AGROH133_13329; methylglutamate dehydrogenase subunit C: AGROH133_13328; methylglutamate dehydrogenase subunit D: AGROH133_13327.

The pathway described above: Methane metabolism - Agrobacterium tumefaciens H13-3
KEGG pathway agr00680
Class: Metabolism > Energy metabolism

Modules complete in this genome
* Serine biosynthesis, glycerate-3P => serine (M00020)
